Lipopolysaccharide biosynthesis in Thioclava indica

Class: Bacterial outer membrane biogenesis. Proteins placed by automatic annotation (unreviewed entries).

Member: 3-deoxy-8-phosphooctulonate synthase (EC 2.5.1.55). Genes: kdsA (DT23_03105, A0A074JS69)
  D-arabinose 5-phosphate + phosphoenolpyruvate + H2O = 3-deoxy-alpha-D-manno-2-octulosonate-8-phosphate + phosphate [RHEA:14053]
